Pyruvate oxidation in Lachnoanaerobaculum umeaense DSM 23576

Genome GCF_003589745.1 (Clostridia); 5 of 10 orthologous groups present.

- PorA, Pyruvate:ferredoxin oxidoreductase or related 2-oxoacid:ferredoxin oxidoreductase, alpha subunit (COG0674; EC 1.2.7.1): D4A81_RS05530 (WP_111524124.1, 1175 aa)
- PorB, Pyruvate:ferredoxin oxidoreductase or related 2-oxoacid:ferredoxin oxidoreductase, beta subunit (COG1013; EC 1.2.7.1): D4A81_RS05530 (WP_111524124.1, 1175 aa)
- PorG, Pyruvate:ferredoxin oxidoreductase or related 2-oxoacid:ferredoxin oxidoreductase, gamma subunit (COG1014; EC 1.2.7.1): D4A81_RS05530 (WP_111524124.1, 1175 aa)
- PorD, Pyruvate:ferredoxin oxidoreductase or related 2-oxoacid:ferredoxin oxidoreductase, delta subunit (COG1144; EC 1.2.7.1): D4A81_RS05530 (WP_111524124.1, 1175 aa)
- PflD, Pyruvate-formate lyase (COG1882; EC 2.3.1.54): D4A81_RS06730 (WP_111524204.1, 746 aa)
Not found in this genome: AcoB (COG0022), AceF (COG0508), AcoA (COG1071), AceE (COG2609), PDC1 (COG3961)
